One subsystem of Minicystis-rosea (paromita98/RECONSTRUCTION-OF-GENOME-SCALE-METABOLIC-MODEL), a genome-scale metabolic model of Minicystis rosea: 6 reactions and 6 genes.

reaction | equation | compartment | EC | gene rule | PMID
oxaloacetate carboxy-lyase (pyruvate-forming) | H+ + Oxaloacetate => CO2 + Pyruvate | cytosol | 1.1.1.38 | NZ_CP016211_1_12490814_12491818 or NZ_CP016211_1_1560809_1559178 or NZ_CP016211_1_6827924_6826278 | -
Acetate:CoA ligase (AMP-forming) | ATP + CoA + Acetate => H+ + AMP + PPi + Acetyl-CoA | cytosol | 6.2.1.1 | NZ_CP016211_1_10889670_10887721 or NZ_CP016211_1_9541861_9543774 | -
acetyl-CoA:glyoxylate C-acetyltransferase (thioester-hydrolysing, carboxymethyl-forming) | H2O + Acetyl-CoA + Glyoxalate => H+ + CoA + L-Malate | cytosol | 2.3.3.9, 4.1.3.2 | NZ_CP016211_1_12108254_12109780 | -
(S)-malate:NAD+ oxidoreductase (decarboxylating) | NAD + L-Malate => CO2 + Pyruvate + NADH | cytosol | 1.1.1.38 | NZ_CP016211_1_1560809_1559178 or NZ_CP016211_1_6827924_6826278 | -
ATP:acetate adenylyltransferase | ATP + Acetate => PPi + Acetyl adenylate | cytosol | 6.2.1.1 | NZ_CP016211_1_10889670_10887721 or NZ_CP016211_1_9541861_9543774 | -
acetyl adenylate:CoA acetyltransferase | CoA + Acetyl adenylate => H+ + AMP + Acetyl-CoA | cytosol | 6.2.1.1 | NZ_CP016211_1_10889670_10887721 or NZ_CP016211_1_9541861_9543774 | -

Genes: NZ_CP016211_1_1560809_1559178, NZ_CP016211_1_6827924_6826278, NZ_CP016211_1_12490814_12491818, NZ_CP016211_1_10889670_10887721, NZ_CP016211_1_9541861_9543774, NZ_CP016211_1_12108254_12109780

Subsystem: chitin degradation to ethanol